Organism: Dioscorea dumetorum
Source: MapMan bin assignment (PLAZA 5.0) (part 1 of 2)

C2C2 transcription factor superfamily (114):
DDU693G0278 DDU473G0258 DDU643G0029 DDU314G0031 DDU509G0236 DDU102G0291 DDU336G0009 DDU613G0637 DDU613G0239 DDU550G0809 DDU524G0241 DDU391G0006 DDU282G0006 DDU407G0254 DDU380G0008 DDU613G0069 DDU743G0003 DDU108G0011 DDU879G0213 DDU049G0473 DDU049G0215 DDU427G0024 DDU439G0010 DDU102G0231 DDU801G0375
DDU170G0038 DDU775G0142 DDU687G0003 DDU256G0359 DDU801G0035 DDU613G0441 DDU108G0014 DDU500G0031 DDU473G0243 DDU419G0004 DDU662G0024 DDU102G0213 DDU743G0035 DDU521G0406 DDU681G0088 DDU049G0195 DDU801G0256 DDU059G0430 DDU643G0005 DDU102G0138 DDU693G0376 DDU153G0002 DDU424G0039 DDU002G0155 DDU556G1400
DDU344G0022 DDU748G0031 DDU389G0109 DDU104G0013 DDU389G0089 DDU661G0028 DDU756G0005 DDU272G0426 DDU766G0017 DDU556G1406 DDU228G0011 DDU693G0331 DDU407G0298 DDU469G0038 DDU473G0078 DDU256G0306 DDU019G0003 DDU521G0300 DDU846G0001 DDU027G0083 DDU613G0060 DDU521G0480 DDU102G0216 DDU506G0297 DDU351G0001
DDU314G0333 DDU746G0010 DDU613G0139 DDU430G0004 DDU469G0352 DDU500G0018 DDU252G0063 DDU550G0604 DDU579G0006 DDU556G0001 DDU145G0035 DDU274G0453 DDU102G0108 DDU038G0003 DDU102G0187 DDU687G0011 DDU049G0401 DDU739G0612 DDU242G0005 DDU693G0392 DDU549G0015 DDU556G0195 DDU775G0109 DDU360G0015 DDU225G0022
DDU500G0073 DDU815G0040 DDU858G0015 DDU509G0191 DDU693G0369 DDU879G0563 DDU151G0030 DDU509G0144 DDU002G0331 DDU613G0746 DDU613G0727 DDU908G0001 DDU049G0036 DDU879G0582

Transcription factor (10):
DDU469G0419, DDU879G0004, DDU252G0009, DDU775G0120, DDU500G0137, DDU775G0205, DDU739G0534, DDU556G0103, DDU830G0005, DDU613G0418

Transcription factor (6):
DDU059G0253, DDU256G0536, DDU272G0402, DDU336G0011, DDU550G0565, DDU888G0063

Transcription factor (67):
DDU013G0002, DDU020G0004, DDU049G0024, DDU049G0025, DDU059G0216, DDU084G0003, DDU087G0006, DDU088G0068, DDU096G0014, DDU102G0031, DDU124G0020, DDU152G0009, DDU188G0005, DDU224G0012, DDU256G0540, DDU256G0551, DDU256G0558, DDU258G0045, DDU269G0004, DDU272G0002, DDU272G0397, DDU272G0441, DDU273G0151, DDU278G0027, DDU283G0005,
DDU330G0008, DDU331G0008, DDU384G0011, DDU394G0001, DDU394G0002, DDU405G0009, DDU469G0384, DDU477G0131, DDU482G0086, DDU486G0088, DDU509G0257, DDU518G0045, DDU521G0387, DDU524G0228, DDU524G0390, DDU526G0099, DDU550G0874, DDU556G0117, DDU556G0397, DDU556G0630, DDU556G1347, DDU593G0010, DDU613G0405, DDU613G0671, DDU615G0019,
DDU648G0012, DDU693G0042, DDU693G0067, DDU693G0384, DDU693G0532, DDU731G0006, DDU739G0192, DDU739G0284, DDU739G0375, DDU739G0510, DDU748G0010, DDU801G0028, DDU801G0078, DDU801G0224, DDU801G0251, DDU801G0450, DDU801G0452

Transcription factor (29):
DDU002G0316, DDU227G0017, DDU256G0271, DDU274G0235, DDU314G0041, DDU314G0053, DDU351G0012, DDU383G0003, DDU477G0323, DDU482G0042, DDU521G0257, DDU524G0395, DDU550G0460, DDU550G0617, DDU556G0636, DDU556G1315, DDU559G0030, DDU579G0010, DDU613G0110, DDU613G0228, DDU613G0335, DDU615G0022, DDU635G0005, DDU637G0114, DDU640G0025,
DDU681G0145, DDU739G0030, DDU739G0613, DDU904G0006

Transcription factor (86):
DDU002G0174, DDU002G0488, DDU049G0143, DDU049G0274, DDU049G0452, DDU049G0518, DDU104G0007, DDU164G0009, DDU167G0010, DDU189G0004, DDU189G0010, DDU191G0010, DDU193G0013, DDU218G0001, DDU219G0034, DDU226G0001, DDU240G0027, DDU241G0003, DDU252G0013, DDU272G0284, DDU272G0456, DDU272G0494, DDU272G0508, DDU273G0013, DDU273G0192,
DDU274G0421, DDU274G0477, DDU283G0017, DDU283G0018, DDU314G0444, DDU360G0027, DDU362G0013, DDU407G0752, DDU411G0015, DDU411G0023, DDU412G0002, DDU423G0009, DDU424G0038, DDU430G0018, DDU440G0073, DDU440G0144, DDU469G0032, DDU469G0257, DDU469G0300, DDU474G0009, DDU479G0146, DDU488G0001, DDU514G0001, DDU514G0003, DDU526G0056,
DDU539G0068, DDU541G0007, DDU550G0878, DDU556G0029, DDU556G0856, DDU556G1180, DDU565G0123, DDU613G0054, DDU613G0351, DDU613G0395, DDU637G0089, DDU677G0002, DDU680G0017, DDU681G0157, DDU681G0248, DDU693G0787, DDU705G0006, DDU707G0008, DDU724G0006, DDU735G0006, DDU738G0063, DDU744G0001, DDU763G0016, DDU783G0013, DDU801G0157,
DDU801G0217, DDU833G0011, DDU835G0032, DDU860G0018, DDU879G0058, DDU879G0467, DDU880G0016, DDU886G0008, DDU886G0014, DDU903G0022, DDU906G0003

Transcription factor (110):
DDU477G0118, DDU256G0679, DDU689G0459, DDU506G0365, DDU611G0008, DDU327G0011, DDU593G0011, DDU871G0015, DDU295G0009, DDU613G0420, DDU556G1155, DDU364G0004, DDU364G0007, DDU509G0011, DDU888G0094, DDU273G0442, DDU252G0039, DDU889G0015, DDU861G0002, DDU389G0001, DDU530G0003, DDU593G0017, DDU801G0464, DDU439G0018, DDU500G0345,
DDU407G0423, DDU314G0410, DDU139G0026, DDU273G0020, DDU512G0194, DDU689G0447, DDU550G0130, DDU507G0005, DDU188G0026, DDU550G0906, DDU049G0516, DDU543G0025, DDU775G0023, DDU743G0178, DDU693G0431, DDU260G0011, DDU256G0147, DDU389G0123, DDU002G0197, DDU775G0208, DDU550G0167, DDU879G0019, DDU256G0297, DDU407G0666, DDU748G0042,
DDU049G0446, DDU506G0282, DDU550G0374, DDU102G0236, DDU059G0059, DDU469G0409, DDU659G0034, DDU002G0150, DDU407G0027, DDU815G0025, DDU444G0008, DDU635G0013, DDU866G0008, DDU844G0009, DDU613G0755, DDU479G0076, DDU521G0317, DDU774G0004, DDU556G0545, DDU405G0018, DDU359G0009, DDU224G0018, DDU002G0195, DDU314G0279, DDU748G0049,
DDU693G0524, DDU027G0107, DDU002G0533, DDU828G0001, DDU689G0282, DDU274G0570, DDU732G0049, DDU801G0079, DDU743G0242, DDU049G0341, DDU613G0648, DDU479G0130, DDU879G0410, DDU445G0081, DDU059G0061, DDU739G0321, DDU915G0011, DDU616G0010, DDU501G0061, DDU613G0459, DDU536G0008, DDU801G0070, DDU430G0075, DDU274G0024, DDU615G0014,
DDU550G0918, DDU584G0022, DDU743G0158, DDU775G0238, DDU550G0171, DDU059G0255, DDU584G0005, DDU152G0005, DDU195G0010, DDU583G0011

Transcription factor (38):
DDU477G0201, DDU866G0006, DDU500G0330, DDU801G0268, DDU274G0084, DDU550G0045, DDU556G0583, DDU336G0026, DDU205G0061, DDU524G0080, DDU049G0439, DDU851G0019, DDU029G0080, DDU816G0008, DDU556G1014, DDU441G0014, DDU059G0146, DDU272G0187, DDU556G1276, DDU273G0039, DDU739G0168, DDU914G0075, DDU190G0008, DDU775G0154, DDU004G0016,
DDU337G0004, DDU565G0302, DDU049G0462, DDU002G0044, DDU526G0112, DDU500G0111, DDU816G0014, DDU613G0585, DDU469G0190, DDU273G0148, DDU394G0043, DDU329G0015, DDU272G0081

Transcription factor (103):
DDU002G0204, DDU002G0366, DDU004G0020, DDU004G0023, DDU004G0029, DDU033G0012, DDU034G0002, DDU049G0194, DDU049G0381, DDU059G0149, DDU059G0396, DDU059G0419, DDU068G0010, DDU088G0032, DDU102G0266, DDU145G0022, DDU190G0010, DDU200G0007, DDU200G0009, DDU202G0004, DDU202G0008, DDU202G0017, DDU205G0027, DDU256G0082, DDU260G0004,
DDU261G0016, DDU266G0008, DDU272G0374, DDU273G0022, DDU273G0105, DDU273G0221, DDU274G0099, DDU274G0128, DDU278G0028, DDU291G0002, DDU293G0003, DDU310G0003, DDU312G0013, DDU336G0021, DDU336G0024, DDU344G0026, DDU357G0006, DDU358G0035, DDU359G0027, DDU407G0273, DDU407G0568, DDU407G0608, DDU407G0627, DDU412G0008, DDU440G0040,
DDU440G0079, DDU445G0089, DDU445G0115, DDU445G0147, DDU463G0004, DDU469G0127, DDU469G0383, DDU469G0415, DDU477G0164, DDU477G0239, DDU500G0162, DDU512G0057, DDU512G0155, DDU518G0001, DDU543G0002, DDU556G0251, DDU556G0286, DDU556G0599, DDU556G0709, DDU556G0839, DDU556G0840, DDU556G0991, DDU556G1090, DDU556G1294, DDU584G0003,
DDU606G0026, DDU613G0014, DDU613G0021, DDU613G0057, DDU637G0131, DDU646G0010, DDU646G0017, DDU648G0005, DDU679G0018, DDU689G0060, DDU689G0435, DDU689G0438, DDU693G0674, DDU707G0015, DDU739G0089, DDU739G0385, DDU739G0402, DDU739G0572, DDU739G0623, DDU741G0006, DDU794G0012, DDU819G0021, DDU842G0011, DDU879G0278, DDU879G0289,
DDU879G0433, DDU888G0039, DDU888G0062

Transcription factor (30):
DDU047G0039, DDU047G0042, DDU049G0407, DDU071G0002, DDU102G0229, DDU102G0292, DDU166G0009, DDU256G0012, DDU333G0017, DDU352G0011, DDU427G0023, DDU430G0137, DDU431G0001, DDU469G0006, DDU500G0193, DDU506G0111, DDU506G0367, DDU509G0314, DDU524G0396, DDU565G0242, DDU565G0328, DDU643G0047, DDU677G0004, DDU680G0011, DDU693G0578,
DDU738G0048, DDU748G0043, DDU775G0062, DDU888G0066, DDU888G0091

Transcription factor (22):
DDU689G0194, DDU221G0004, DDU272G0119, DDU440G0032, DDU274G0597, DDU314G0208, DDU273G0230, DDU606G0056, DDU565G0330, DDU469G0062, DDU565G0141, DDU049G0316, DDU914G0147, DDU205G0042, DDU049G0129, DDU302G0018, DDU413G0004, DDU556G0451, DDU792G0014, DDU386G0023, DDU739G0223, DDU556G1011

MYB transcription factor superfamily (234):
DDU002G0056, DDU002G0058, DDU002G0129, DDU002G0167, DDU002G0229, DDU002G0234, DDU002G0308, DDU002G0369, DDU002G0397, DDU002G0409, DDU002G0505, DDU002G0623, DDU004G0006, DDU022G0003, DDU027G0079, DDU027G0098, DDU033G0004, DDU033G0013, DDU034G0011, DDU034G0012, DDU049G0008, DDU049G0023, DDU049G0068, DDU049G0109, DDU049G0135,
DDU049G0220, DDU049G0309, DDU049G0326, DDU049G0379, DDU049G0470, DDU049G0501, DDU051G0026, DDU059G0061, DDU059G0063, DDU059G0076, DDU059G0215, DDU059G0230, DDU059G0312, DDU059G0327, DDU063G0028, DDU102G0129, DDU102G0182, DDU102G0307, DDU106G0003, DDU110G0017, DDU135G0005, DDU137G0016, DDU139G0019, DDU149G0015, DDU151G0031,
DDU153G0019, DDU171G0086, DDU174G0021, DDU175G0005, DDU176G0002, DDU176G0008, DDU208G0001, DDU256G0080, DDU256G0347, DDU256G0364, DDU256G0450, DDU256G0628, DDU256G0709, DDU256G0787, DDU256G0793, DDU272G0031, DDU272G0131, DDU272G0170, DDU272G0390, DDU272G0395, DDU273G0204, DDU274G0071, DDU274G0182, DDU274G0193, DDU274G0406,
DDU274G0480, DDU285G0011, DDU302G0009, DDU311G0007, DDU314G0068, DDU314G0127, DDU314G0275, DDU318G0011, DDU326G0008, DDU336G0008, DDU336G0015, DDU341G0007, DDU344G0011, DDU344G0018, DDU353G0014, DDU353G0026, DDU354G0005, DDU359G0011, DDU370G0002, DDU379G0002, DDU385G0006, DDU389G0069, DDU389G0087, DDU403G0004, DDU407G0016,
DDU407G0058, DDU407G0122, DDU407G0290, DDU407G0307, DDU407G0596, DDU421G0121, DDU430G0081, DDU440G0003, DDU440G0235, DDU445G0132, DDU445G0176, DDU477G0073, DDU477G0130, DDU477G0183, DDU477G0314, DDU479G0161, DDU479G0294, DDU495G0007, DDU506G0042, DDU506G0179, DDU509G0141, DDU512G0125, DDU512G0191, DDU512G0232, DDU512G0237,
DDU514G0004, DDU517G0003, DDU520G0008, DDU521G0030, DDU521G0090, DDU521G0185, DDU524G0043, DDU526G0008, DDU526G0046, DDU539G0056, DDU540G0004, DDU543G0004, DDU550G0005, DDU550G0028, DDU550G0117, DDU550G0268, DDU550G0469, DDU550G0548, DDU550G0613, DDU550G0633, DDU550G0696, DDU550G0746, DDU550G0802, DDU552G0010, DDU556G0051,
DDU556G0384, DDU556G0441, DDU556G0855, DDU556G0869, DDU556G0913, DDU556G0916, DDU556G0984, DDU556G1077, DDU556G1121, DDU556G1261, DDU565G0253, DDU565G0335, DDU582G0017, DDU600G0008, DDU602G0056, DDU612G0011, DDU612G0014, DDU612G0041, DDU613G0245, DDU613G0282, DDU613G0444, DDU613G0544, DDU613G0551, DDU613G0838, DDU616G0009,
DDU616G0011, DDU637G0010, DDU637G0125, DDU637G0142, DDU643G0016, DDU643G0122, DDU650G0019, DDU681G0037, DDU681G0085, DDU681G0282, DDU687G0005, DDU689G0157, DDU689G0184, DDU689G0214, DDU689G0225, DDU689G0391, DDU693G0053, DDU693G0072, DDU693G0362, DDU693G0566, DDU693G0665, DDU693G0858, DDU699G0005, DDU718G0009, DDU732G0044,
DDU739G0410, DDU743G0102, DDU743G0110, DDU743G0152, DDU744G0009, DDU746G0001, DDU750G0003, DDU756G0009, DDU765G0004, DDU766G0019, DDU775G0132, DDU775G0160, DDU787G0006, DDU788G0001, DDU794G0014, DDU800G0003, DDU801G0029, DDU815G0009, DDU822G0006, DDU848G0018, DDU870G0014, DDU872G0006, DDU879G0110, DDU879G0155, DDU879G0242,
DDU895G0005, DDU897G0001, DDU900G0011, DDU902G0007, DDU914G0005, DDU914G0008, DDU914G0077, DDU915G0017, DDU917G0002

Transcription factor (30):
DDU098G0006, DDU123G0045, DDU170G0016, DDU205G0057, DDU230G0013, DDU256G0129, DDU273G0224, DDU278G0003, DDU314G0017, DDU314G0452, DDU375G0003, DDU430G0153, DDU469G0160, DDU521G0356, DDU535G0011, DDU539G0043, DDU544G0064, DDU556G0183, DDU612G0018, DDU613G0308, DDU637G0011, DDU643G0080, DDU657G0020, DDU681G0057, DDU681G0209,
DDU739G0476, DDU739G0538, DDU746G0004, DDU775G0130, DDU879G0093

Transcription factor (14):
DDU161G0017, DDU170G0007, DDU272G0408, DDU314G0262, DDU337G0001, DDU419G0015, DDU430G0185, DDU512G0120, DDU521G0432, DDU524G0521, DDU556G1006, DDU556G1423, DDU655G0024, DDU739G0620

WRKY transcription factor activity (92):
DDU234G0006, DDU345G0031, DDU526G0075, DDU391G0008, DDU213G0008, DDU391G0010, DDU801G0499, DDU237G0022, DDU613G0667, DDU512G0169, DDU743G0143, DDU624G0004, DDU556G0258, DDU228G0005, DDU738G0067, DDU102G0109, DDU215G0014, DDU746G0005, DDU743G0244, DDU345G0019, DDU286G0027, DDU314G0400, DDU256G0156, DDU256G0003, DDU613G0482,
DDU624G0043, DDU256G0219, DDU500G0209, DDU796G0002, DDU801G0158, DDU274G0380, DDU324G0028, DDU485G0005, DDU050G0006, DDU506G0204, DDU314G0129, DDU509G0301, DDU314G0147, DDU613G0149, DDU211G0012, DDU521G0391, DDU512G0329, DDU758G0011, DDU823G0010, DDU775G0199, DDU314G0083, DDU501G0054, DDU314G0346, DDU506G0355, DDU556G1267,
DDU659G0015, DDU333G0008, DDU389G0038, DDU775G0276, DDU394G0051, DDU059G0020, DDU526G0042, DDU784G0026, DDU234G0007, DDU775G0221, DDU231G0007, DDU314G0149, DDU473G0134, DDU613G0180, DDU272G0462, DDU256G0007, DDU801G0255, DDU680G0020, DDU309G0002, DDU512G0054, DDU521G0399, DDU027G0113, DDU256G0087, DDU643G0090, DDU612G0007,
DDU556G1021, DDU801G0358, DDU613G0599, DDU444G0186, DDU423G0038, DDU227G0022, DDU314G0287, DDU681G0236, DDU791G0001, DDU537G0017, DDU630G0007, DDU613G0443, DDU613G0644, DDU215G0017, DDU789G0003, DDU827G0011, DDU273G0223

Transcription factor (13):
DDU256G0534, DDU420G0010, DDU440G0072, DDU506G0129, DDU524G0389, DDU526G0136, DDU536G0013, DDU550G0537, DDU695G0021, DDU775G0279, DDU851G0021, DDU855G0025, DDU879G0313

Transcription factor (36):
DDU766G0013, DDU328G0015, DDU002G0117, DDU002G0033, DDU582G0006, DDU509G0237, DDU469G0338, DDU556G1408, DDU382G0008, DDU565G0005, DDU666G0016, DDU512G0378, DDU506G0346, DDU879G0282, DDU276G0011, DDU122G0010, DDU232G0019, DDU801G0354, DDU613G0314, DDU512G0088, DDU256G0545, DDU743G0025, DDU550G0851, DDU407G0335, DDU389G0024,
DDU272G0579, DDU693G0459, DDU550G0738, DDU565G0155, DDU119G0008, DDU556G0489, DDU860G0005, DDU314G0071, DDU174G0018, DDU613G0775, DDU274G0287

Transcription factor (6):
DDU112G0002, DDU364G0005, DDU407G0531, DDU565G0408, DDU588G0014, DDU888G0048

Transcription factor (11):
DDU550G0946, DDU750G0010, DDU049G0191, DDU524G0178, DDU738G0009, DDU154G0003, DDU488G0007, DDU272G0370, DDU479G0147, DDU349G0011, DDU107G0003

Transcription factor (1):
DDU613G0242

Transcription factor (6):
DDU272G0339, DDU526G0165, DDU550G0631, DDU341G0024, DDU479G0233, DDU143G0001

Transcription factor (10):
DDU139G0023, DDU256G0573, DDU466G0006, DDU550G0506, DDU550G0630, DDU556G0646, DDU701G0009, DDU739G0284, DDU879G0448, DDU901G0002

Homeobox transcription factor superfamily (134):
DDU002G0473, DDU002G0587, DDU002G0613, DDU004G0017, DDU027G0112, DDU033G0001, DDU043G0017, DDU049G0098, DDU049G0242, DDU049G0291, DDU053G0005, DDU059G0158, DDU059G0218, DDU059G0342, DDU059G0414, DDU088G0094, DDU102G0041, DDU102G0054, DDU139G0028, DDU139G0031, DDU141G0011, DDU145G0041, DDU165G0026, DDU171G0013, DDU206G0012

MapMan bin: RNA biosynthesis > transcriptional regulation
Identifier: 15.5
Parent bin: RNA biosynthesis
Child terms with annotated genes: RNA biosynthesis > transcriptional regulation > C2C2 transcription factor superfamily (114); RNA biosynthesis > transcriptional regulation > transcription factor (E2F) (10); RNA biosynthesis > transcriptional regulation > transcription factor (EIL) (6); RNA biosynthesis > transcriptional regulation > transcription factor (GRAS) (67); RNA biosynthesis > transcriptional regulation > transcription factor (HSF) (29); RNA biosynthesis > transcriptional regulation > transcription factor (MADS/AGL) (86); RNA biosynthesis > transcriptional regulation > transcription factor (C2H2-ZF) (110); RNA biosynthesis > transcriptional regulation > transcription factor (C3H-ZF) (38); RNA biosynthesis > transcriptional regulation > transcription factor (NAC) (103); RNA biosynthesis > transcriptional regulation > transcription factor (SBP) (30); RNA biosynthesis > transcriptional regulation > transcription factor (TCP) (22); RNA biosynthesis > transcriptional regulation > MYB  transcription factor superfamily (234); RNA biosynthesis > transcriptional regulation > transcription factor (Trihelix) (30); RNA biosynthesis > transcriptional regulation > transcription factor (TUB) (14); RNA biosynthesis > transcriptional regulation > WRKY transcription factor activity (92); RNA biosynthesis > transcriptional regulation > transcription factor (ARR-B) (13); RNA biosynthesis > transcriptional regulation > transcription factor (AS2/LOB) (36); RNA biosynthesis > transcriptional regulation > transcription factor (ARID) (6); RNA biosynthesis > transcriptional regulation > transcription factor (CAMTA) (11); RNA biosynthesis > transcriptional regulation > transcription factor (ELF3) (1); RNA biosynthesis > transcriptional regulation > transcription factor (GeBP) (6); RNA biosynthesis > transcriptional regulation > transcription factor (PHD) (10); RNA biosynthesis > transcriptional regulation > Homeobox  transcription factor superfamily (134); RNA biosynthesis > transcriptional regulation > transcription factor (bHLH) (196); RNA biosynthesis > transcriptional regulation > transcription factor (BBR/BPC) (7); RNA biosynthesis > transcriptional regulation > transcription factor (BSD) (12); RNA biosynthesis > transcriptional regulation > transcription factor (VOZ) (2); RNA biosynthesis > transcriptional regulation > transcription factor (OFP) (23); RNA biosynthesis > transcriptional regulation > phosphatase-type transcription factor (DBP) (11); RNA biosynthesis > transcriptional regulation > transcription factor (BZR) (11); RNA biosynthesis > transcriptional regulation > transcription factor (LFY) (2); RNA biosynthesis > transcriptional regulation > transcription factor (LIM) (8); RNA biosynthesis > transcriptional regulation > bZIP  transcription factor superfamily (91); RNA biosynthesis > transcriptional regulation > transcription factor (HRT) (2); RNA biosynthesis > transcriptional regulation > transcription factor (PLATZ) (15); RNA biosynthesis > transcriptional regulation > transcription factor (ULT) (3); RNA biosynthesis > transcriptional regulation > transcription factor (TIFY) (10); RNA biosynthesis > transcriptional regulation > transcription factor (FRS/FRF) (167); RNA biosynthesis > transcriptional regulation > transcription factor (SRS) (6); RNA biosynthesis > transcriptional regulation > transcription factor (SAP) (3); RNA biosynthesis > transcriptional regulation > transcription factor (HUA2) (2); RNA biosynthesis > transcriptional regulation > transcription factor (DPB3) (2); RNA biosynthesis > transcriptional regulation > NF-Y transcription factor complex (40); RNA biosynthesis > transcriptional regulation > B3  transcription factor superfamily (51); RNA biosynthesis > transcriptional regulation > GRF-GIF transcription factor complex (18); RNA biosynthesis > transcriptional regulation > transcriptional repression (40); RNA biosynthesis > transcriptional regulation > transcriptional co-activator (BET/GTE) (10); RNA biosynthesis > transcriptional regulation > transcriptional co-activator (P15) (4); RNA biosynthesis > transcriptional regulation > transcriptional co-regulator (Pirin) (11); RNA biosynthesis > transcriptional regulation > NIN-like  transcription factor superfamily (7); RNA biosynthesis > transcriptional regulation > AP2/ERF  transcription factor superfamily (174); RNA biosynthesis > transcriptional regulation > AHL transcription factor superfamily (35); RNA biosynthesis > transcriptional regulation > transcription factor (TCX/CPP) (8)
